One subsystem of EMBL GEMs Halobacillus kuroshimensis DSM 18393, a genome-scale metabolic model of Halobacillus kuroshimensis DSM 18393: 3 reactions and 2 genes.
The model file names no subsystems; reactions are grouped by the subsystem or pathway that their identifiers have in BiGG, VMH, KEGG or MetaCyc, so a group may be only a fragment of its pathway.

1. Dehydrogluconokinase, EC 2.7.1.13
   ATP + 2 H+ + 2-Dehydro-D-gluconate => ADP + 6-Phospho-2-dehydro-D-gluconate  (cytosol)
   Genes: WP_027955950.1

2. Phosphogluconate 2 dehydrogenase, EC 1.1.1.43
   NADPH + 6-Phospho-2-dehydro-D-gluconate <=> 6-Phospho-D-gluconate + 2 H+ + NADP+  (cytosol)
   Genes: WP_027956437.1

3. GADktpp, EC 1.1.99.3
   FAD [cytosol] + D-Gluconate [periplasm] <=> FADH2 [cytosol] + 2-Dehydro-D-gluconate [periplasm]

Subsystem: Glycolysis